Riboflavin biosynthesis in Moorena bouillonii PNG

Class: Cofactor biosynthesis. Proteins placed by automatic annotation (unreviewed entries).

Sub-pathway: 2-hydroxy-3-oxobutyl phosphate from D-ribulose 5-phosphate
Step 1 of 1: 3,4-dihydroxy-2-butanone-4-phosphate synthase (EC 4.1.99.12); GTP cyclohydrolase II (EC 3.5.4.25). Genes: ribBA (BJP37_17125, A0A1U7N3E7)
  D-ribulose 5-phosphate = (2S)-2-hydroxy-3-oxobutyl phosphate + formate + H(+) [RHEA:18457]
  GTP + 4 H2O = 2,5-diamino-6-hydroxy-4-(5-phosphoribosylamino)-pyrimidine + formate + 2 phosphate + 3 H(+) [RHEA:23704]

Sub-pathway: 5-amino-6-(D-ribitylamino)uracil from GTP
Step 2 of 4: diaminohydroxyphosphoribosylaminopyrimidine deaminase (EC 3.5.4.26); 5-amino-6-(5-phosphoribosylamino)uracil reductase (EC 1.1.1.193). Genes: BJP37_14840 (A0A1U7N2D5)
  2,5-diamino-6-hydroxy-4-(5-phosphoribosylamino)-pyrimidine + H2O + H(+) = 5-amino-6-(5-phospho-D-ribosylamino)uracil + NH4(+) [RHEA:21868]
  5-amino-6-(5-phospho-D-ribitylamino)uracil + NADP(+) = 5-amino-6-(5-phospho-D-ribosylamino)uracil + NADPH + H(+) [RHEA:17845]

Sub-pathway: riboflavin from 2-hydroxy-3-oxobutyl phosphate and 5-amino-6-(D-ribitylamino)uracil
Step 1 of 2: 6,7-dimethyl-8-ribityllumazine synthase (EC 2.5.1.78). Genes: ribH (BJP37_22945, A0A1U7N676)
  (2S)-2-hydroxy-3-oxobutyl phosphate + 5-amino-6-(D-ribitylamino)uracil = 6,7-dimethyl-8-(1-D-ribityl)lumazine + phosphate + 2 H2O + H(+) [RHEA:26152]

Not placed at a step:
Other members. Genes: BJP37_29430 (A0A1U7NC75)
